Pathway: Cornified envelope formation - Pseudomonas cannabina pv. alisalensis
KEGG pathway pcab04382
Organism: Pseudomonas cannabina pv. alisalensis (Prokaryotes > Bacteria > other Gammaproteobacteria > Pseudomonas)
Genes are placed on KEGG's reference pathway by orthology. The organism may not use every step.
Class: Organismal Systems > Development and regeneration

[Genes]
* JGS08_19695: SDR family NAD(P)-dependent oxidoreductase [K04708; EC 1.1.1.102]
* hutH (JGS08_24820): histidine ammonia-lyase [K01745; EC 4.3.1.3]
